Organism: Glycine max
Source: MapMan bin assignment (MapMan store resource 533)

Genes assigned to this bin (1):
- glyma.u018800

MapMan bin: Chromatin organisation > nucleosome remodeling > INO80 chromatin remodeling complex > component IES6
Identifier: 12.4.3.4
Parent bin: Chromatin organisation > nucleosome remodeling > INO80 chromatin remodeling complex
